Organism: Arabidopsis thaliana
Source: MapMan bin assignment (PLAZA 5.0)

Genes assigned to this bin (1):
- ELP6 (elongator protein 6)

MapMan bin: RNA biosynthesis > RNA polymerase II-dependent transcription > transcription elongation > ELONGATOR transcription elongation complex > component ELP6
Identifier: 15.3.5.2.6
Parent bin: RNA biosynthesis > RNA polymerase II-dependent transcription > transcription elongation > ELONGATOR transcription elongation complex
